Organism: Robertkochia marina. Proteins placed by automatic annotation (unreviewed entries).

Sub-pathway: S-adenosyl-L-methionine from L-methionine
Step 1 of 1: methionine adenosyltransferase (EC 2.5.1.6). Genes: metK (E7Z59_00900, A0A4S3M251)
  L-methionine + ATP + H2O = S-adenosyl-L-methionine + phosphate + diphosphate [RHEA:21080]

Pathway: S-adenosyl-L-methionine biosynthesis (amino-acid biosynthesis) in Robertkochia marina.
